Pathway: ABC transporters - Pseudomonas koreensis
KEGG pathway pkr02010
Organism: Pseudomonas koreensis (Prokaryotes > Bacteria > other Gammaproteobacteria > Pseudomonas)
Genes are placed on KEGG's reference pathway by orthology. The organism may not use every step.
Class: Environmental Information Processing > Membrane transport

[Interactions and regulation (reference wiring, genes placed by orthology)]
Sulfate/Thiosulfate is linked to the complex of AYO71_03805 [cysA] + AYO71_03800 [cysW] + AYO71_03795 [cysU] + AYO71_10845 [cysP] (relation type not given).
Orthophosphate is linked to the complex of AYO71_00540 [pstB]/AYO71_15435 [pstB] + AYO71_00535 [pstA]/AYO71_15430 [pstA] + AYO71_00530 [pstC]/AYO71_15425 [pstC] + AYO71_00525 [pstS]/AYO71_15420 [pstS]/AYO71_19830 [pstS] (relation type not given).
L-Lysine/L-Arginine/L-Ornithine is linked to the complex of AYO71_08785 [hisQ] + AYO71_08780 [hisM] + AYO71_08770 [hisP] (relation type not given).
Orthophosphoric monoester is linked to the complex of AYO71_17820 [phnC] + AYO71_17825 [phnE]/AYO71_17830 [phnE] + AYO71_17815 [phnD] (relation type not given).
L-Histidine is linked to the complex of AYO71_08770 [hisP] + AYO71_08785 [hisQ] + AYO71_08780 [hisM] + AYO71_08790 [hisJ] (relation type not given).
Lipopolysaccharide is linked to the complex of AYO71_00185 [wzt]/AYO71_22290 [wzt] + AYO71_00190 [wzm]/AYO71_22285 [wzm] (relation type not given).
Taurine is linked to the complex of tauB + AYO71_04045 [tauC] + tauA (relation type not given).
Alkanesulfonate is linked to the complex of ssuB group (ssuB, AYO71_03855 [ssuB], AYO71_03635 [ssuB], AYO71_14710 [ssuB]) + ssuC group (ssuC, AYO71_03860 [ssuC], AYO71_03640 [ssuC], AYO71_14705 [ssuC]) + AYO71_03865 [ssuA] group (AYO71_03865 [ssuA], AYO71_01480 [ssuA], AYO71_13665 [ssuA], AYO71_14700 [ssuA]) (relation type not given).
L-Glutamate/L-Aspartate is linked to the complex of AYO71_24625 [gltL] + AYO71_24615 [gltJ] + AYO71_24620 [gltK] + AYO71_24610 [gltI] (relation type not given).
Fe3+ is linked to the complex of AYO71_01680 [afuC]/AYO71_24560 [afuC] + AYO71_01685 [afuB]/AYO71_01405 [afuB]/AYO71_05435 [afuB] + AYO71_01690 [afuA]/AYO71_01400 [afuA]/AYO71_05440 [afuA] (relation type not given).
Molybdate is linked to the complex of AYO71_17735 [modC] + AYO71_17730 [modB] + AYO71_17725 [modA]/AYO71_19290 [modA] (relation type not given).
L-Cystine is linked to the complex of AYO71_04000 [tcyC] + AYO71_04005 [tcyB] + AYO71_04010 [tcyA]/AYO71_01580 [tcyA] (relation type not given).
L-Amino acid is linked to the complex of glnQ + AYO71_07615 [aapM] + AYO71_07610 [aapQ] + AYO71_07605 [aapJ] (relation type not given).
Lipoprotein is linked to the complex of AYO71_21150 [lolD] + AYO71_21145 [lolC_E_F]/AYO71_21155 [lolC_E_F] (relation type not given).
Putrescine is linked to the complex of AYO71_01545 [potI]/AYO71_19080 [potI] + AYO71_01535 [potG]/AYO71_19070 [potG] + AYO71_00455 [potF] group (AYO71_00455 [potF], AYO71_01525 [potF], AYO71_01530 [potF], AYO71_19370 [potF], AYO71_17265 [potF], AYO71_18310 [potF], AYO71_19085 [potF], AYO71_16445 [potF]) + AYO71_01540 [potH]/AYO71_19075 [potH] (relation type not given).
L-Arginine/L-Ornithine is linked to the complex of AYO71_23460 [aotP] + AYO71_23475 [aotQ] + AYO71_23470 [aotM] + AYO71_07575 [aotJ]/AYO71_19235 [aotJ]/AYO71_23480 [aotJ] (relation type not given).
Lipopolysaccharide is linked to the complex of AYO71_07080 [lptB] + AYO71_07705 [lptG] + AYO71_07700 [lptF] (relation type not given).
Heme is linked to the complex of AYO71_10770 [ccmA] + AYO71_10775 [ccmB] + AYO71_10780 [ccmC] (relation type not given).
Maltose/Maltodextrin is linked to AYO71_17450 [malK]/AYO71_23785 [msmX] (relation type not given).
Betaine/Choline/L-Proline is linked to the complex of AYO71_04600 [proV]/AYO71_28065 [proV] + AYO71_04595 [proW]/AYO71_28060 [proW] + AYO71_03080 [proX] group (AYO71_03080 [proX], AYO71_04590 [proX], AYO71_10925 [proX], AYO71_28015 [proX], AYO71_28055 [proX], AYO71_18570 [proX]) (relation type not given).
Betaine/Choline/L-Proline is linked to the complex of AYO71_06430 [opuA]/AYO71_06810 [opuA] + AYO71_06425 [opuBD] group (AYO71_06425 [opuBD], AYO71_06435 [opuBD], AYO71_06815 [opuBD], AYO71_06825 [opuBD]) + AYO71_06440 [opuC]/AYO71_06820 [opuC] (relation type not given).
Galactose oligosaccharide/Cyclomaltodextrin/Maltodextrin is linked to AYO71_17450 [malK]/AYO71_23785 [msmX] (relation type not given).
L-Lysine/L-Arginine/L-Ornithine is linked to the complex of AYO71_04300 [putative lysine/arginine/ornithine/histidine/octopine transport system permease protein] + AYO71_04310 [putative lysine/arginine/ornithine/histidine/octopine transport system ATP-binding protein] + AYO71_04295 [putative lysine/arginine/ornithine/histidine/octopine transport system permease protein] + AYO71_04305 [putative lysine/arginine/ornithine/histidine/octopine transport system substrate-binding protein] (relation type not given).
L-Valine/L-Leucine/L-Isoleucine is linked to the complex of livF group (livF, AYO71_05580 [livF], AYO71_09005 [livF], AYO71_16535 [livF]) + livG group (livG, AYO71_15325 [livG], AYO71_05575 [livG], AYO71_16540 [livG]) + livM/AYO71_05570 [livM] + AYO71_09020 [livH]/AYO71_05565 [livH]/AYO71_15320 [livH] + AYO71_09025 [livK]/AYO71_05560 [livK]/AYO71_15315 [livK] (relation type not given).
Melibiose/Raffinose/Isomaltotriose is linked to AYO71_23785 [msmX] (relation type not given).
Mannitol/D-Sorbitol is linked to the complex of AYO71_17450 [malK]/AYO71_23785 [msmX] + AYO71_17445 [smoG] + AYO71_17440 [smoF] + AYO71_17435 [smoE] (relation type not given).
D-Methionine is linked to the complex of AYO71_03265 [metN]/AYO71_03970 [metN] + AYO71_03270 [metI]/AYO71_03965 [metI] + AYO71_03275 [metQ]/AYO71_03920 [metQ]/AYO71_03975 [metQ] (relation type not given).
Urea is linked to the complex of AYO71_05710 [urtE] + AYO71_05715 [urtD] + AYO71_05720 [urtC] + AYO71_05725 [urtB] + AYO71_05730 [urtA] (relation type not given).
Sucrose/Maltose/alpha,alpha-Trehalose is linked to AYO71_23785 [msmX] (relation type not given).
Dipeptide/Heme/5-Aminolevulinate is linked to the complex of AYO71_06855 [dppF] + dppD + AYO71_06865 [dppC] + AYO71_06870 [dppB] + AYO71_06875 [dppA] group (AYO71_06875 [dppA], AYO71_06885 [dppA], AYO71_06890 [dppA], AYO71_00915 [dppA]) (relation type not given).
alpha,alpha-Trehalose/Maltose is linked to AYO71_17450 [malK] (relation type not given).
Cellobiose is linked to AYO71_23785 [msmX] (relation type not given).
alpha-1,5-L-Arabinobiose/alpha-1,5-L-Arabinotriose/alpha-1,5-L-Arabinotetraose is linked to AYO71_23785 [msmX] (relation type not given).
Chitobiose is linked to AYO71_23785 [msmX] (relation type not given).
Phospholipid is linked to the complex of AYO71_03135 [mlaF]/AYO71_07105 [mlaF] + AYO71_03130 [mlaE]/AYO71_07110 [mlaE] + AYO71_07120 [mlaC] + AYO71_03140 [mlaD]/AYO71_07115 [mlaD] + AYO71_07125 [mlaB] (relation type not given).
Vitamin B12 is linked to AYO71_26910 [btuF] (relation type not given).
D-Glucose/D-Mannose is linked to the complex of AYO71_23785 [msmX] + AYO71_23790 [gtsC] + AYO71_23795 [gtsB] + AYO71_23800 [gtsA] (relation type not given).
Adenosine/Inosine/Uridine is linked to the complex of AYO71_06160 [bmpA] + AYO71_06180 [nupC] + AYO71_06190 [nupA] (relation type not given).
Zinc cation is linked to the complex of AYO71_03245 [znuC]/AYO71_21450 [znuC] + AYO71_03250 [znuB]/AYO71_21455 [znuB] + AYO71_03235 [znuA]/AYO71_21445 [znuA] (relation type not given).
L-Arabinose is linked to the complex of araG + AYO71_22690 [araH] + AYO71_22700 [araF] (relation type not given).
D-Xylose is linked to the complex of AYO71_14130 [xylG] + AYO71_14125 [xylH] (relation type not given).
AI-2/D-Ribose/D-Xylose is linked to the complex of AYO71_12570 [rbsA] + AYO71_12575 [rbsC] + AYO71_12565 [rbsB] (relation type not given).
Glycerol is linked to the complex of AYO71_19760 [glpS] + AYO71_19745 [glpQ] + AYO71_19750 [glpP] + AYO71_19735 [glpV] + AYO71_19755 [glpT] (relation type not given).

[Genes]
AYO71_10845: thiosulfate transporter subunit [K02048]
AYO71_03790: ABC transporter permease [K23163]
AYO71_03795: sulfate ABC transporter permease subunit CysT [K02046]
AYO71_03800: sulfate ABC transporter permease subunit CysW [K02047]
AYO71_03805: sulfate ABC transporter ATP-binding protein [K02045; EC 7.3.2.3]
tauA (AYO71_04055): taurine ABC transporter substrate-binding protein [K15551]
tauA (AYO71_01460): taurine ABC transporter substrate-binding protein [K15551]
AYO71_04045: taurine ABC transporter permease [K15552]
tauB (AYO71_04050): taurine transporter ATP-binding subunit [K10831; EC 7.6.2.7]
AYO71_03865: nitrate ABC transporter substrate-binding protein [K15553]
AYO71_01480: ABC transporter substrate-binding protein [K15553]
AYO71_13665: sulfonate ABC transporter substrate-binding protein [K15553]
AYO71_14700: nitrate ABC transporter substrate-binding protein [K15553]
AYO71_03860: ABC transporter permease [K15554]
ssuC (AYO71_01490): alkanesulfonate transporter permease subunit [K15554]
AYO71_03640: ABC transporter permease [K15554]
AYO71_14705: ABC transporter permease [K15554]
AYO71_03855: ABC transporter ATP-binding protein [K15555; EC 7.6.2.14]
ssuB (AYO71_01495): aliphatic sulfonate ABC transporter ATP-binding protein [K15555; EC 7.6.2.14]
AYO71_03635: sulfonate ABC transporter ATP-binding protein [K15555; EC 7.6.2.14]
AYO71_14710: sulfonate ABC transporter ATP-binding protein [K15555; EC 7.6.2.14]
AYO71_17725: molybdate ABC transporter substrate-binding protein [K02020]
AYO71_19290: molybdenum ABC transporter substrate-binding protein [K02020]
AYO71_17730: molybdenum ABC transporter permease subunit [K02018]
AYO71_17735: molybdenum ABC transporter ATP-binding protein [K02017; EC 7.3.2.5]
AYO71_01690: putative 2-aminoethylphosphonate ABC transporter substrate-binding protein [K02012]
AYO71_01400: iron ABC transporter substrate-binding protein [K02012]
AYO71_05440: iron ABC transporter substrate-binding protein [K02012]
AYO71_01685: phosphonate ABC transporter permease [K02011]
AYO71_01405: iron ABC transporter permease [K02011]
AYO71_05435: iron ABC transporter permease [K02011]
AYO71_01680: sulfate ABC transporter ATP-binding protein [K02010; EC 7.2.2.7]
AYO71_24560: iron ABC transporter ATP-binding protein [K02010; EC 7.2.2.7]
AYO71_00455: ABC transporter substrate-binding protein [K11073]
AYO71_01525: spermidine/putrescine ABC transporter substrate-binding protein [K11073]
AYO71_01530: ABC transporter substrate-binding protein [K11073]
AYO71_19370: ABC transporter substrate-binding protein [K11073]
AYO71_17265: spermidine/putrescine ABC transporter substrate-binding protein [K11073]
AYO71_18310: spermidine/putrescine ABC transporter substrate-binding protein [K11073]
AYO71_19085: spermidine/putrescine ABC transporter substrate-binding protein [K11073]
AYO71_16445: ABC transporter substrate-binding protein [K11073]
AYO71_01545: spermidine/putrescine ABC transporter permease [K11074]
AYO71_19080: spermidine/putrescine ABC transporter permease [K11074]
AYO71_01540: spermidine/putrescine ABC transporter permease [K11075]
AYO71_19075: spermidine/putrescine ABC transporter permease [K11075]
AYO71_01535: transporter [K11076; EC 7.6.2.16]
AYO71_19070: transporter [K11076; EC 7.6.2.16]
AYO71_03080: glycine/betaine ABC transporter substrate-binding protein [K02002]
AYO71_04590: histidine ABC transporter substrate-binding protein [K02002]
AYO71_10925: glycine/betaine ABC transporter substrate-binding protein [K02002]
AYO71_28015: glycine/betaine ABC transporter substrate-binding protein [K02002]
AYO71_28055: glycine/betaine ABC transporter substrate-binding protein [K02002]
AYO71_18570: ABC transporter substrate-binding protein [K02002]
AYO71_04595: ABC transporter permease [K02001]
AYO71_28060: choline ABC transporter permease subunit [K02001]
AYO71_04600: hypothetical protein [K02000; EC 7.6.2.9]
AYO71_28065: choline ABC transporter ATP-binding protein [K02000; EC 7.6.2.9]
AYO71_06440: glycine/betaine ABC transporter substrate-binding protein [K05845]
AYO71_06820: glycine/betaine ABC transporter substrate-binding protein [K05845]
AYO71_06425: choline ABC transporter permease [K05846]
AYO71_06435: ABC transporter permease [K05846]
AYO71_06815: choline ABC transporter permease [K05846]
AYO71_06825: glycine/betaine ABC transporter permease [K05846]
AYO71_06430: glycine/betaine ABC transporter ATP-binding protein [K05847; EC 7.6.2.9]
AYO71_06810: glycine/betaine ABC transporter ATP-binding protein [K05847; EC 7.6.2.9]
AYO71_17450: ABC transporter ATP-binding protein [K10111; EC 7.5.2.-]
AYO71_23785: sugar ABC transporter ATP-binding protein [K10112; EC 7.5.2.-]
AYO71_17435: sugar ABC transporter substrate-binding protein [K10227]
AYO71_17440: sugar ABC transporter permease [K10228]
AYO71_17445: sugar ABC transporter permease [K10229]
AYO71_07120: toluene tolerance protein [K07323]
AYO71_03140: ABC transporter permease [K02067]
AYO71_07115: outer membrane lipid asymmetry maintenance protein MlaD [K02067]
AYO71_03130: ABC transporter permease [K02066]
AYO71_07110: ABC transporter permease [K02066]
AYO71_07125: anti-anti-sigma factor [K07122]
AYO71_03135: ABC transporter ATP-binding protein [K02065]
AYO71_07105: ABC transporter ATP-binding protein [K02065]
AYO71_06160: BMP family ABC transporter substrate-binding protein [K07335]
AYO71_06180: ABC transporter permease [K23536]
AYO71_06190: ABC transporter [K23537]
AYO71_23800: sugar ABC transporter substrate-binding protein [K17315]
AYO71_23795: sugar ABC transporter permease [K17316]
AYO71_23790: sugar ABC transporter permease [K17317]
AYO71_12565: LacI family transcriptional regulator [K10439]
AYO71_12575: ABC transporter permease [K10440]
AYO71_12570: sugar ABC transporter ATP-binding protein [K10441; EC 7.5.2.7]
AYO71_12590: D-ribose pyranase [K06726; EC 5.4.99.62]
AYO71_22700: sugar ABC transporter substrate-binding protein [K10537]
AYO71_22690: arabinose ABC transporter permease [K10538]
araG (AYO71_22695): L-arabinose transporter ATP-binding protein [K10539; EC 7.5.2.12]
AYO71_14125: sugar ABC transporter permease [K10544]
AYO71_14130: D-xylose ABC transporter ATP-binding protein [K10545; EC 7.5.2.10]
AYO71_19735: ABC transporter substrate-binding protein [K17321]
AYO71_19750: ABC transporter permease [K17322]
AYO71_19745: sugar ABC transporter permease [K17323]
AYO71_19760: ABC transporter ATP-binding protein [K17324]
AYO71_19755: ABC transporter ATP-binding protein [K17325]
AYO71_00525: phosphate-binding protein [K02040]
AYO71_15420: phosphate ABC transporter substrate-binding protein PstS [K02040]
AYO71_19830: hypothetical protein [K02040]
AYO71_00530: phosphate ABC transporter permease [K02037]
AYO71_15425: phosphate ABC transporter permease subunit PstC [K02037]
AYO71_00535: phosphate ABC transporter, permease protein PstA [K02038]
AYO71_15430: phosphate ABC transporter, permease protein PstA [K02038]
AYO71_00540: phosphate ABC transporter ATP-binding protein [K02036; EC 7.3.2.1]
AYO71_15435: phosphate ABC transporter ATP-binding protein [K02036; EC 7.3.2.1]
AYO71_17815: phosphonate ABC transporter substrate-binding protein [K02044]
AYO71_17825: ABC transporter permease [K02042]
AYO71_17830: phosphonate ABC transporter, permease protein PhnE [K02042]
AYO71_17820: phosphonate ABC transporter [K02041; EC 7.3.2.2]
AYO71_08780: amino acid ABC transporter permease [K10015]
AYO71_08785: amino acid ABC transporter permease [K10016]
AYO71_08770: amino acid transporter [K10017; EC 7.4.2.1]
AYO71_08790: ABC transporter substrate-binding protein [K10014]
AYO71_24610: ABC transporter [K10001]
AYO71_24620: amino acid ABC transporter permease [K10002]
AYO71_24615: amino acid ABC transporter permease [K10003]
AYO71_24625: amino acid ABC transporter ATP-binding protein [K10004; EC 7.4.2.1]
AYO71_07605: amino acid ABC transporter substrate-binding protein [K09969]
AYO71_07610: amino acid ABC transporter permease [K09970]
AYO71_07615: amino acid ABC transporter permease [K09971]
glnQ (AYO71_07620): glutamine ABC transporter ATP-binding protein [K09972; EC 7.4.2.1]
AYO71_04010: cystine transporter subunit [K02424]
AYO71_01580: ABC transporter substrate-binding protein [K02424]
AYO71_04005: amino acid ABC transporter permease [K10009]
AYO71_04000: L-cystine ABC transporter ATP-binding protein YecC [K10010; EC 7.4.2.1]
AYO71_07575: ABC transporter substrate-binding protein [K10022]
AYO71_19235: ABC transporter substrate-binding protein [K10022]
AYO71_23480: ABC transporter substrate-binding protein [K10022]
AYO71_23470: amino acid ABC transporter permease [K10023]
AYO71_23475: ABC transporter [K10024]
AYO71_23460: amino acid transporter [K10025; EC 7.4.2.1]
AYO71_04305: amino acid ABC transporter [K23055]
AYO71_04300: ABC transporter permease [K23056]
AYO71_04295: ABC transporter permease [K23057]
AYO71_04310: amino acid transporter [K23058; EC 7.4.2.1]
AYO71_09025: leucine ABC transporter subunit substrate-binding protein LivK [K01999]
AYO71_05560: branched chain amino acid ABC transporter substrate-binding protein [K01999]
AYO71_15315: amino acid-binding protein [K01999]
AYO71_09020: branched-chain amino acid transporter permease subunit LivH [K01997]
AYO71_05565: branched-chain amino acid transporter permease subunit LivH [K01997]
AYO71_15320: branched-chain amino acid ABC transporter permease [K01997]
AYO71_15325: branched-chain amino acid ABC transporter ATP-binding protein [K01995]
AYO71_05570: branched-chain amino acid ABC transporter permease [K01998]
livM (AYO71_09015): branched-chain amino acid ABC transporter permease [K01998]
livG (AYO71_09010): ABC transporter ATP-binding protein [K01995]
AYO71_05575: ABC transporter ATP-binding protein [K01995]
AYO71_16540: ABC transporter ATP-binding protein [K01995]
AYO71_05580: ABC transporter ATP-binding protein [K01996]
AYO71_09005: ABC transporter ATP-binding protein [K01996]
livF (AYO71_15330): ABC transporter ATP-binding protein [K01996]
AYO71_16535: ABC transporter ATP-binding protein [K01996]
AYO71_03275: methionine ABC transporter substrate-binding protein [K02073]
AYO71_03920: methionine ABC transporter substrate-binding protein [K02073]
AYO71_03975: methionine ABC transporter substrate-binding protein [K02073]
AYO71_03270: metal ABC transporter permease [K02072]
AYO71_03965: ABC transporter permease [K02072]
AYO71_03265: methionine ABC transporter ATP-binding protein [K02071]
AYO71_03970: ABC transporter [K02071]
AYO71_05730: urea ABC transporter substrate-binding protein [K11959]
AYO71_05725: urea ABC transporter permease subunit UrtB [K11960]
AYO71_05720: urea ABC transporter permease subunit UrtC [K11961]
AYO71_05715: ABC transporter ATP-binding protein [K11962]
AYO71_05710: ABC transporter ATP-binding protein [K11963]
AYO71_06875: peptide ABC transporter substrate-binding protein [K12368]
AYO71_06885: peptide ABC transporter substrate-binding protein [K12368]
AYO71_06890: peptide ABC transporter substrate-binding protein [K12368]
AYO71_00915: peptide ABC transporter substrate-binding protein [K12368]
AYO71_06870: peptide ABC transporter permease [K12369]
AYO71_06865: peptide transporter [K12370]
dppD (AYO71_06860): peptide ABC transporter ATP-binding protein [K12371]
AYO71_06855: peptide ABC transporter ATP-binding protein [K12372]
AYO71_15055: ABC transporter substrate-binding protein [K13893]
AYO71_13550: hypothetical protein [K13893]
AYO71_13555: ABC transporter substrate-binding protein [K13893]
AYO71_20260: ABC transporter substrate-binding protein [K13893]
AYO71_15050: peptide ABC transporter permease [K13894]
AYO71_13545: microcin ABC transporter permease [K13894]
AYO71_20265: peptide ABC transporter permease [K13894]
AYO71_15045: ABC transporter permease [K13895]
AYO71_13540: ABC transporter permease [K13895]
AYO71_20270: ABC transporter permease [K13895]
AYO71_15040: microcin ABC transporter ATP-binding protein [K13896]
AYO71_13535: microcin ABC transporter ATP-binding protein [K13896]
AYO71_20275: microcin ABC transporter ATP-binding protein [K13896]
AYO71_26910: cobalamin-binding protein [K06858]
AYO71_03235: zinc ABC transporter substrate-binding protein [K09815]
AYO71_21445: ABC transporter substrate-binding protein [K09815]
AYO71_03250: hypothetical protein [K09816]
AYO71_21455: zinc ABC transporter permease [K09816]
AYO71_03245: zinc ABC transporter ATP-binding protein [K09817; EC 7.2.2.20]
AYO71_21450: manganese ABC transporter ATP-binding protein [K09817; EC 7.2.2.20]
AYO71_00190: ABC transporter [K09690]
AYO71_22285: ABC transporter permease [K09690]
AYO71_00185: sugar ABC transporter ATP-binding protein [K09691; EC 7.5.2.14]
AYO71_22290: ABC transporter [K09691; EC 7.5.2.14]
AYO71_21145: multidrug ABC transporter substrate-binding protein [K09808]
AYO71_21155: cell division protein FtsX [K09808]
AYO71_21150: ABC transporter [K09810; EC 7.6.2.-]
AYO71_10785: heme exporter CcmD [K02196]
AYO71_10780: heme ABC transporter permease [K02195]
AYO71_10775: heme exporter protein CcmB [K02194]
AYO71_10770: heme ABC exporter ATP-binding protein CcmA [K02193; EC 7.6.2.5]
AYO71_07700: LPS export ABC transporter permease LptF [K07091]
AYO71_07705: LPS export ABC transporter permease LptG [K11720]
AYO71_07080: ABC transporter ATP-binding protein [K06861; EC 7.5.2.5]
AYO71_01850: cell division protein FtsX [K09811]
AYO71_01845: cell division ATP-binding protein FtsE [K09812]
AYO71_05170: lipid ABC transporter permease/ATP-binding protein [K11085; EC 7.5.2.6]
AYO71_09770: multidrug ABC transporter ATP-binding protein [K18893]
AYO71_13980: multidrug ABC transporter ATP-binding protein [K18893]
AYO71_03620: ABC transporter [K12541]
AYO71_10205: ABC transporter [K12541]
AYO71_14460: ATP-binding protein [K12541]
AYO71_17250: peptidase [K12536]
AYO71_12225: macrolide ABC transporter permease/ATP-binding protein MacB [K05685; EC 7.6.2.-]
AYO71_12195: cyclic peptide transporter [K06160]
AYO71_06920: ABC transporter ATP-binding protein [K02471]
